EMBL GEMs Azoarcus olearius DQS4: Glycerophospholipid metabolism (part 2 of 2)
Organism: Azoarcus olearius DQS4
183 reactions and 24 genes.
The model file names no subsystems; reactions are grouped by the subsystem or pathway that their identifiers have in BiGG, VMH, KEGG or MetaCyc, so a group may be only a fragment of its pathway.

95. Glycerophosphodiester phosphodiesterase (Glycerophosphoglycerol) (GPDDA4), EC 3.1.4.46
   Glycerophosphoglycerol + H2O → Glycerol + Glycerol 3-phosphate + H+  (cytosol)
   Genes: WP_065339897.1

96. Lysophospholipase L2 (2-acylglycerophosphotidate, n-C12:0) (LPLIPAL2A120), EC 3.1.1.5
   2-dodecanoyl-sn-glycerol 3-phosphate + H2O → Dodecanoate (n-C12:0) + Glycerol 3-phosphate + 2 H+  (cytosol)

97. Lysophospholipase L2 (2-acylglycerophosphotidate, n-C14:0) (LPLIPAL2A140), EC 3.1.1.5
   2-tetradecanoyl-sn-glycerol 3-phosphate + H2O → Glycerol 3-phosphate + 2 H+ + Tetradecanoate (n-C14:0)  (cytosol)

98. Lysophospholipase L2 (2-acylglycerophosphotidate, n-C14:1) (LPLIPAL2A141), EC 3.1.1.5
   2-tetradec-7-enoyl-sn-glycerol 3-phosphate + H2O → Glycerol 3-phosphate + 2 H+ + Tetradecenoate (n-C14:1)  (cytosol)

99. Lysophospholipase L2 (2-acylglycerophosphotidate, n-C16:0) (LPLIPAL2A160), EC 3.1.1.5
   2-hexadecanoyl-sn-glycerol 3-phosphate + H2O → Glycerol 3-phosphate + 2 H+ + Hexadecanoate (n-C16:0)  (cytosol)

100. Lysophospholipase L2 (2-acylglycerophosphotidate, n-C16:1) (LPLIPAL2A161)
   2-hexadec-9-enoyl-sn-glycerol 3-phosphate + H2O → Glycerol 3-phosphate + 2 H+ + Hexadecenoate (n-C16:1)  (cytosol)

101. Lysophospholipase L2 (2-acylglycerophosphotidate, n-C18:0) (LPLIPAL2A180), EC 3.1.1.5
   2-octadecanoyl-sn-glycerol 3-phosphate + H2O → Glycerol 3-phosphate + 2 H+ + Octadecanoate (n-C18:0)  (cytosol)

102. Lysophospholipase L2 (2-acylglycerophosphotidate, n-C18:1) (LPLIPAL2A181)
   2-octadec-11-enoyl-sn-glycerol 3-phosphate + H2O → Glycerol 3-phosphate + 2 H+ + Octadecenoate (n-C18:1)  (cytosol)

103. Phosphatidylglycerol phosphate phosphatase (periplasm, n-C14:0) (PGPP120pp), EC 3.1.3.27
   H2O + Phosphatidylglycerophosphate (didodecanoyl, n-C12:0) → Phosphatidylglycerol (didodecanoyl, n-C12:0) + Phosphate  (periplasm)
   Genes: WP_065339574.1

104. Cardiolipin synthase (periplasmic, n-C12:0) (CLPNS120pp)
   2 Phosphatidylglycerol (didodecanoyl, n-C12:0) ⇌ Cardiolipin (tetradodecanoyl, n-C12:0) + Glycerol  (periplasm)
   Genes: WP_011764477.1 or WP_065340291.1

105. Cardiolipin hydrolase (periplasm, n-C12:0) (CLPNH120pp)
   Cardiolipin (tetradodecanoyl, n-C12:0) + H2O → H+ + 1,2-didodecanoyl-sn-glycerol 3-phosphate + Phosphatidylglycerol (didodecanoyl, n-C12:0)  (periplasm)

106. Phospholipase A1 (phosphatidate, n-C12:0) (periplasm) (PLIPA1A120pp), EC 3.1.1.32
   H2O + 1,2-didodecanoyl-sn-glycerol 3-phosphate → 2-dodecanoyl-sn-glycerol 3-phosphate + Dodecanoate (n-C12:0)  (periplasm)
   Genes: WP_065341173.1

107. Phospholipase A2 (phosphatidate, n-C12:0) (periplasm) (PLIPA2A120pp), EC 3.1.1.4
   H2O + 1,2-didodecanoyl-sn-glycerol 3-phosphate → 1-dodecanoyl-sn-glycerol 3-phosphate + Dodecanoate (n-C12:0) + H+  (periplasm)
   Genes: WP_065341173.1

108. Lysophospholipase L1 (2-acylglycerophosphotidate, n-C12:0) (periplasm) (LPLIPAL1A120pp), EC 3.1.1.5
   1-dodecanoyl-sn-glycerol 3-phosphate + H2O → Dodecanoate (n-C12:0) + Glycerol 3-phosphate + H+  (periplasm)
   Genes: WP_065340244.1

109. Phospholipase A1 (phosphatidylglycerol, n-C12:0) (periplasm) (PLIPA1G120pp)
   H2O + Phosphatidylglycerol (didodecanoyl, n-C12:0) → 2-Acyl-sn-glycero-3-phosphoglycerol (n-C12:0) + Dodecanoate (n-C12:0) + H+  (periplasm)
   Genes: WP_065341173.1

110. Phospholipase A2 (phosphatidylglycerol, n-C12:0) (periplasm) (PLIPA2G120pp)
   H2O + Phosphatidylglycerol (didodecanoyl, n-C12:0) → 1-Acyl-sn-glycero-3-phosphoglycerol (n-C12:0) + Dodecanoate (n-C12:0) + H+  (periplasm)
   Genes: WP_065341173.1

111. Lysophospholipase L1 (2-acylglycerophosphoglycerol, n-C12:0) (periplasm) (LPLIPAL1G120pp)
   1-Acyl-sn-glycero-3-phosphoglycerol (n-C12:0) + H2O → Dodecanoate (n-C12:0) + Glycerophosphoglycerol + H+  (periplasm)
   Genes: WP_065340244.1

112. Cardiolipin synthase (periplasmic, n-C14:0) (CLPNS140pp)
   2 Phosphatidylglycerol (ditetradecanoyl, n-C14:0) ⇌ Cardiolipin (tetratetradecanoyl, n-C14:0) + Glycerol  (periplasm)
   Genes: WP_011764477.1 or WP_065340291.1

113. Cardiolipin hydrolase (periplasm, n-C14:0) (CLPNH140pp)
   Cardiolipin (tetratetradecanoyl, n-C14:0) + H2O → H+ + 1,2-ditetradecanoyl-sn-glycerol 3-phosphate + Phosphatidylglycerol (ditetradecanoyl, n-C14:0)  (periplasm)

114. Phospholipase A1 (phosphatidate, n-C14:0) (periplasm) (PLIPA1A140pp), EC 3.1.1.32
   H2O + 1,2-ditetradecanoyl-sn-glycerol 3-phosphate → 2-tetradecanoyl-sn-glycerol 3-phosphate + Tetradecanoate (n-C14:0)  (periplasm)
   Genes: WP_065341173.1

115. Phospholipase A2 (phosphatidate, n-C14:0) (periplasm) (PLIPA2A140pp), EC 3.1.1.4
   H2O + 1,2-ditetradecanoyl-sn-glycerol 3-phosphate → 1-tetradecanoyl-sn-glycerol 3-phosphate + H+ + Tetradecanoate (n-C14:0)  (periplasm)
   Genes: WP_065341173.1

116. Lysophospholipase L1 (2-acylglycerophosphotidate, n-C14:0) (periplasm) (LPLIPAL1A140pp), EC 3.1.1.5
   1-tetradecanoyl-sn-glycerol 3-phosphate + H2O → Glycerol 3-phosphate + H+ + Tetradecanoate (n-C14:0)  (periplasm)
   Genes: WP_065340244.1

117. Phospholipase A1 (phosphatidylglycerol, n-C14:0) (periplasm) (PLIPA1G140pp)
   H2O + Phosphatidylglycerol (ditetradecanoyl, n-C14:0) → 2-Acyl-sn-glycero-3-phosphoglycerol (n-C14:0) + H+ + Tetradecanoate (n-C14:0)  (periplasm)
   Genes: WP_065341173.1

118. Phospholipase A2 (phosphatidylglycerol, n-C14:0) (periplasm) (PLIPA2G140pp)
   H2O + Phosphatidylglycerol (ditetradecanoyl, n-C14:0) → 1-Acyl-sn-glycero-3-phosphoglycerol (n-C14:0) + H+ + Tetradecanoate (n-C14:0)  (periplasm)
   Genes: WP_065341173.1

119. Lysophospholipase L1 (2-acylglycerophosphoglycerol, n-C14:0) (periplasm) (LPLIPAL1G140pp)
   1-Acyl-sn-glycero-3-phosphoglycerol (n-C14:0) + H2O → Glycerophosphoglycerol + H+ + Tetradecanoate (n-C14:0)  (periplasm)
   Genes: WP_065340244.1

120. Cardiolipin synthase (periplasmic, n-C16:0) (CLPNS160pp)
   2 Phosphatidylglycerol (dihexadecanoyl, n-C16:0) ⇌ Cardiolipin (tetrahexadecanoyl, n-C16:0) + Glycerol  (periplasm)
   Genes: WP_011764477.1 or WP_065340291.1

121. Cardiolipin hydrolase (periplasm, n-C16:0) (CLPNH160pp)
   Cardiolipin (tetrahexadecanoyl, n-C16:0) + H2O → H+ + 1,2-dihexadecanoyl-sn-glycerol 3-phosphate + Phosphatidylglycerol (dihexadecanoyl, n-C16:0)  (periplasm)

122. Phospholipase A1 (phosphatidate, n-C16:0) (periplasm) (PLIPA1A160pp), EC 3.1.1.32
   H2O + 1,2-dihexadecanoyl-sn-glycerol 3-phosphate → 2-hexadecanoyl-sn-glycerol 3-phosphate + Hexadecanoate (n-C16:0)  (periplasm)
   Genes: WP_065341173.1

123. Phospholipase A2 (phosphatidate, n-C16:0) (periplasm) (PLIPA2A160pp), EC 3.1.1.4
   H2O + 1,2-dihexadecanoyl-sn-glycerol 3-phosphate → 1-hexadecanoyl-sn-glycerol 3-phosphate + H+ + Hexadecanoate (n-C16:0)  (periplasm)
   Genes: WP_065341173.1

124. Lysophospholipase L1 (2-acylglycerophosphotidate, n-C16:0) (periplasm) (LPLIPAL1A160pp), EC 3.1.1.5
   1-hexadecanoyl-sn-glycerol 3-phosphate + H2O → Glycerol 3-phosphate + H+ + Hexadecanoate (n-C16:0)  (periplasm)
   Genes: WP_065340244.1

125. Phospholipase A1 (phosphatidylglycerol, n-C16:0) (periplasm) (PLIPA1G160pp)
   H2O + Phosphatidylglycerol (dihexadecanoyl, n-C16:0) → 2-Acyl-sn-glycero-3-phosphoglycerol (n-C16:0) + H+ + Hexadecanoate (n-C16:0)  (periplasm)
   Genes: WP_065341173.1

126. Phospholipase A2 (phosphatidylglycerol, n-C16:0) (periplasm) (PLIPA2G160pp)
   H2O + Phosphatidylglycerol (dihexadecanoyl, n-C16:0) → 1-Acyl-sn-glycero-3-phosphoglycerol (n-C16:0) + H+ + Hexadecanoate (n-C16:0)  (periplasm)
   Genes: WP_065341173.1

127. Lysophospholipase L1 (2-acylglycerophosphoglycerol, n-C16:0) (periplasm) (LPLIPAL1G160pp)
   1-Acyl-sn-glycero-3-phosphoglycerol (n-C16:0) + H2O → Glycerophosphoglycerol + H+ + Hexadecanoate (n-C16:0)  (periplasm)
   Genes: WP_065340244.1

128. Cardiolipin synthase (periplasmic, n-C18:0) (CLPNS180pp)
   2 Phosphatidylglycerol (dioctadecanoyl, n-C18:0) ⇌ Cardiolipin (tetraoctadecanoyl, n-C18:0) + Glycerol  (periplasm)
   Genes: WP_011764477.1 or WP_065340291.1

129. Cardiolipin hydrolase (periplasm, n-C18:0) (CLPNH180pp)
   Cardiolipin (tetraoctadecanoyl, n-C18:0) + H2O → H+ + 1,2-dioctadecanoyl-sn-glycerol 3-phosphate + Phosphatidylglycerol (dioctadecanoyl, n-C18:0)  (periplasm)

130. Phospholipase A1 (phosphatidate, n-C18:0) (periplasm) (PLIPA1A180pp), EC 3.1.1.32
   H2O + 1,2-dioctadecanoyl-sn-glycerol 3-phosphate → 2-octadecanoyl-sn-glycerol 3-phosphate + Octadecanoate (n-C18:0)  (periplasm)
   Genes: WP_065341173.1

131. Phospholipase A2 (phosphatidate, n-C18:0) (periplasm) (PLIPA2A180pp), EC 3.1.1.4
   H2O + 1,2-dioctadecanoyl-sn-glycerol 3-phosphate → 1-octadecanoyl-sn-glycerol 3-phosphate + H+ + Octadecanoate (n-C18:0)  (periplasm)
   Genes: WP_065341173.1

132. Lysophospholipase L1 (2-acylglycerophosphotidate, n-C18:0) (periplasm) (LPLIPAL1A180pp), EC 3.1.1.5
   1-octadecanoyl-sn-glycerol 3-phosphate + H2O → Glycerol 3-phosphate + H+ + Octadecanoate (n-C18:0)  (periplasm)
   Genes: WP_065340244.1

133. Phospholipase A1 (phosphatidylglycerol, n-C18:0) (periplasm) (PLIPA1G180pp)
   H2O + Phosphatidylglycerol (dioctadecanoyl, n-C18:0) → 2-Acyl-sn-glycero-3-phosphoglycerol (n-C18:0) + H+ + Octadecanoate (n-C18:0)  (periplasm)
   Genes: WP_065341173.1

134. Phospholipase A2 (phosphatidylglycerol, n-C18:0) (periplasm) (PLIPA2G180pp)
   H2O + Phosphatidylglycerol (dioctadecanoyl, n-C18:0) → 1-Acyl-sn-glycero-3-phosphoglycerol (n-C18:0) + H+ + Octadecanoate (n-C18:0)  (periplasm)
   Genes: WP_065341173.1

135. Lysophospholipase L1 (2-acylglycerophosphoglycerol, n-C18:0) (periplasm) (LPLIPAL1G180pp)
   1-Acyl-sn-glycero-3-phosphoglycerol (n-C18:0) + H2O → Glycerophosphoglycerol + H+ + Octadecanoate (n-C18:0)  (periplasm)
   Genes: WP_065340244.1

136. Cardiolipin synthase (periplasmic, n-C18:1) (CLPNS181pp)
   2 Phosphatidylglycerol (dioctadec-11-enoyl, n-C18:1) ⇌ Cardiolipin (tetraoctadec-11-enoyl, n-C18:1) + Glycerol  (periplasm)
   Genes: WP_011764477.1 or WP_065340291.1

137. Cardiolipin hydrolase (periplasm, n-C18:1) (CLPNH181pp)
   Cardiolipin (tetraoctadec-11-enoyl, n-C18:1) + H2O → H+ + 1,2-dioctadec-11-enoyl-sn-glycerol 3-phosphate + Phosphatidylglycerol (dioctadec-11-enoyl, n-C18:1)  (periplasm)

138. Phospholipase A1 (phosphatidate, n-C18:1) (periplasm) (PLIPA1A181pp)
   H2O + 1,2-dioctadec-11-enoyl-sn-glycerol 3-phosphate → 2-octadec-11-enoyl-sn-glycerol 3-phosphate + Octadecenoate (n-C18:1)  (periplasm)
   Genes: WP_065341173.1

139. Phospholipase A2 (phosphatidate, n-C18:1) (periplasm) (PLIPA2A181pp)
   H2O + 1,2-dioctadec-11-enoyl-sn-glycerol 3-phosphate → 1-octadec-11-enoyl-sn-glycerol 3-phosphate + H+ + Octadecenoate (n-C18:1)  (periplasm)
   Genes: WP_065341173.1

140. Lysophospholipase L1 (2-acylglycerophosphotidate, n-C18:1) (periplasm) (LPLIPAL1A181pp)
   1-octadec-11-enoyl-sn-glycerol 3-phosphate + H2O → Glycerol 3-phosphate + H+ + Octadecenoate (n-C18:1)  (periplasm)
   Genes: WP_065340244.1

141. Phospholipase A1 (phosphatidylglycerol, n-C18:1) (periplasm) (PLIPA1G181pp)
   H2O + Phosphatidylglycerol (dioctadec-11-enoyl, n-C18:1) → 2-Acyl-sn-glycero-3-phosphoglycerol (n-C18:1) + H+ + Octadecenoate (n-C18:1)  (periplasm)
   Genes: WP_065341173.1

142. Phospholipase A2 (phosphatidylglycerol, n-C18:1) (periplasm) (PLIPA2G181pp)
   H2O + Phosphatidylglycerol (dioctadec-11-enoyl, n-C18:1) → 1-Acyl-sn-glycero-3-phosphoglycerol (n-C18:1) + H+ + Octadecenoate (n-C18:1)  (periplasm)
   Genes: WP_065341173.1

143. Lysophospholipase L1 (2-acylglycerophosphoglycerol, n-C18:1) (periplasm) (LPLIPAL1G181pp)
   1-Acyl-sn-glycero-3-phosphoglycerol (n-C18:1) + H2O → Glycerophosphoglycerol + H+ + Octadecenoate (n-C18:1)  (periplasm)
   Genes: WP_065340244.1

144. Phosphatidylglycerol phosphate phosphatase (periplasm, n-C14:0) (PGPP140pp)
   H2O + Phosphatidylglycerophosphate (ditetradecanoyl, n-C14:0) → Phosphatidylglycerol (ditetradecanoyl, n-C14:0) + Phosphate  (periplasm)
   Genes: WP_065339574.1

145. Phosphatidylglycerol phosphate phosphatase (periplasm, n-C14:1) (PGPP141pp)
   H2O + Phosphatidylglycerophosphate (ditetradec-7-enoyl, n-C14:1) → Phosphatidylglycerol (ditetradec-7-enoyl, n-C14:1) + Phosphate  (periplasm)
   Genes: WP_065339574.1

146. Phospholipase A1 (phosphatidylglycerol, n-C14:1) (periplasm) (PLIPA1G141pp)
   H2O + Phosphatidylglycerol (ditetradec-7-enoyl, n-C14:1) → 2-Acyl-sn-glycero-3-phosphoglycerol (n-C14:1) + H+ + Tetradecenoate (n-C14:1)  (periplasm)
   Genes: WP_065341173.1

147. Phospholipase A2 (phosphatidylglycerol, n-C14:1) (periplasm) (PLIPA2G141pp)
   H2O + Phosphatidylglycerol (ditetradec-7-enoyl, n-C14:1) → 1-Acyl-sn-glycero-3-phosphoglycerol (n-C14:1) + H+ + Tetradecenoate (n-C14:1)  (periplasm)
   Genes: WP_065341173.1

148. Lysophospholipase L1 (2-acylglycerophosphoglycerol, n-C14:1) (periplasm) (LPLIPAL1G141pp)
   1-Acyl-sn-glycero-3-phosphoglycerol (n-C14:1) + H2O → Glycerophosphoglycerol + H+ + Tetradecenoate (n-C14:1)  (periplasm)
   Genes: WP_065340244.1

149. Phosphatidylglycerol phosphate phosphatase (periplasm, n-C16:0) (PGPP160pp), EC 3.1.3.27
   H2O + Phosphatidylglycerophosphate (dihexadecanoyl, n-C16:0) → Phosphatidylglycerol (dihexadecanoyl, n-C16:0) + Phosphate  (periplasm)
   Genes: WP_065339574.1

150. Phosphatidylglycerol phosphate phosphatase (periplasm, n-C16:1) (PGPP161pp), EC 3.1.3.27
   H2O + Phosphatidylglycerophosphate (dihexadec-9-enoyl, n-C16:1) → Phosphatidylglycerol (dihexadec-9-enoyl, n-C16:1) + Phosphate  (periplasm)
   Genes: WP_065339574.1

151. Phospholipase A1 (phosphatidylglycerol, n-C16:1) (periplasm) (PLIPA1G161pp)
   H2O + Phosphatidylglycerol (dihexadec-9-enoyl, n-C16:1) → 2-Acyl-sn-glycero-3-phosphoglycerol (n-C16:1) + H+ + Hexadecenoate (n-C16:1)  (periplasm)
   Genes: WP_065341173.1

152. Phospholipase A2 (phosphatidylglycerol, n-C16:1) (periplasm) (PLIPA2G161pp)
   H2O + Phosphatidylglycerol (dihexadec-9-enoyl, n-C16:1) → 1-Acyl-sn-glycero-3-phosphoglycerol (n-C16:1) + H+ + Hexadecenoate (n-C16:1)  (periplasm)
   Genes: WP_065341173.1

153. Lysophospholipase L1 (2-acylglycerophosphoglycerol, n-C16:1) (periplasm) (LPLIPAL1G161pp)
   1-Acyl-sn-glycero-3-phosphoglycerol (n-C16:1) + H2O → Glycerophosphoglycerol + H+ + Hexadecenoate (n-C16:1)  (periplasm)
   Genes: WP_065340244.1

154. Phosphatidylglycerol phosphate phosphatase (periplasm, n-C18:0) (PGPP180pp), EC 3.1.3.27
   H2O + Phosphatidylglycerophosphate (dioctadecanoyl, n-C18:0) → Phosphatidylglycerol (dioctadecanoyl, n-C18:0) + Phosphate  (periplasm)
   Genes: WP_065339574.1

155. Phosphatidylglycerol phosphate phosphatase (periplasm, n-C18:1) (PGPP181pp), EC 3.1.3.27
   H2O + Phosphatidylglycerophosphate (dioctadec-11-enoyl, n-C18:1) → Phosphatidylglycerol (dioctadec-11-enoyl, n-C18:1) + Phosphate  (periplasm)
   Genes: WP_065339574.1

156. Phospholipase A1 (phosphatidate, n-C14:1) (periplasm) (PLIPA1A141pp), EC 3.1.1.32
   H2O + 1,2-ditetradec-7-enoyl-sn-glycerol 3-phosphate → 2-tetradec-7-enoyl-sn-glycerol 3-phosphate + Tetradecenoate (n-C14:1)  (periplasm)
   Genes: WP_065341173.1

157. Phospholipase A1 (phosphatidate, n-C16:1) (periplasm) (PLIPA1A161pp)
   H2O + 1,2-dihexadec-9-enoyl-sn-glycerol 3-phosphate → 2-hexadec-9-enoyl-sn-glycerol 3-phosphate + Hexadecenoate (n-C16:1)  (periplasm)
   Genes: WP_065341173.1

158. Phospholipase A1 (phosphatidylethanolamine, n-C12:0) (periplasm) (PLIPA1E120pp)
   H2O + Phosphatidylethanolamine (didodecanoyl, n-C12:0) → 2-Acyl-sn-glycero-3-phosphoethanolamine (n-C12:0) + Dodecanoate (n-C12:0) + H+  (periplasm)
   Genes: WP_065341173.1

159. Phospholipase A1 (phosphatidylethanolamine, n-C14:0) (periplasm) (PLIPA1E140pp)
   H2O + Phosphatidylethanolamine (ditetradecanoyl, n-C14:0) → 2-Acyl-sn-glycero-3-phosphoethanolamine (n-C14:0) + H+ + Tetradecanoate (n-C14:0)  (periplasm)
   Genes: WP_065341173.1

160. Phospholipase A1 (phosphatidylethanolamine, n-C14:1) (periplasm) (PLIPA1E141pp)
   H2O + Phosphatidylethanolamine (ditetradec-7-enoyl, n-C14:1) → 2-Acyl-sn-glycero-3-phosphoethanolamine (n-C14:1) + H+ + Tetradecenoate (n-C14:1)  (periplasm)
   Genes: WP_065341173.1

161. Phospholipase A1 (phosphatidylethanolamine, n-C16:0) (periplasm) (PLIPA1E160pp), EC 3.1.1.32
   H2O + Phosphatidylethanolamine (dihexadecanoyl, n-C16:0) → 2-Acyl-sn-glycero-3-phosphoethanolamine (n-C16:0) + H+ + Hexadecanoate (n-C16:0)  (periplasm)
   Genes: WP_065341173.1

162. Phospholipase A1 (phosphatidylethanolamine, n-C16:1) (periplasm) (PLIPA1E161pp)
   H2O + Phosphatidylethanolamine (dihexadec-9enoyl, n-C16:1) → 2-Acyl-sn-glycero-3-phosphoethanolamine (n-C16:1) + H+ + Hexadecenoate (n-C16:1)  (periplasm)
   Genes: WP_065341173.1

163. Phospholipase A1 (phosphatidylethanolamine, n-C18:0) (periplasm) (PLIPA1E180pp), EC 3.1.1.32
   H2O + Phosphatidylethanolamine (dioctadecanoyl, n-C18:0) → 2-Acyl-sn-glycero-3-phosphoethanolamine (n-C18:0) + H+ + Octadecanoate (n-C18:0)  (periplasm)
   Genes: WP_065341173.1

164. Phospholipase A1 (phosphatidylethanolamine, n-C18:1) (periplasm) (PLIPA1E181pp)
   H2O + Phosphatidylethanolamine (dioctadec-11-enoyl, n-C18:1) → 2-Acyl-sn-glycero-3-phosphoethanolamine (n-C18:1) + H+ + Octadecenoate (n-C18:1)  (periplasm)
   Genes: WP_065341173.1

165. Phospholipase A2 (phosphatidate, n-C14:1) (periplasm) (PLIPA2A141pp), EC 3.1.1.4
   H2O + 1,2-ditetradec-7-enoyl-sn-glycerol 3-phosphate → 1-tetradec-7-enoyl-sn-glycerol 3-phosphate + H+ + Tetradecenoate (n-C14:1)  (periplasm)
   Genes: WP_065341173.1

166. Lysophospholipase L1 (2-acylglycerophosphotidate, n-C14:1) (periplasm) (LPLIPAL1A141pp), EC 3.1.1.5
   1-tetradec-7-enoyl-sn-glycerol 3-phosphate + H2O → Glycerol 3-phosphate + H+ + Tetradecenoate (n-C14:1)  (periplasm)
   Genes: WP_065340244.1

167. Phospholipase A2 (phosphatidate, n-C16:1) (periplasm) (PLIPA2A161pp)
   H2O + 1,2-dihexadec-9-enoyl-sn-glycerol 3-phosphate → 1-hexadec-9-enoyl-sn-glycerol 3-phosphate + H+ + Hexadecenoate (n-C16:1)  (periplasm)
   Genes: WP_065341173.1

168. Lysophospholipase L1 (2-acylglycerophosphotidate, n-C16:1) (periplasm) (LPLIPAL1A161pp)
   1-hexadec-9-enoyl-sn-glycerol 3-phosphate + H2O → Glycerol 3-phosphate + H+ + Hexadecenoate (n-C16:1)  (periplasm)
   Genes: WP_065340244.1

169. Phospholipase A2 (phosphatidylethanolamine, n-C12:0) (periplasm) (PLIPA2E120pp)
   H2O + Phosphatidylethanolamine (didodecanoyl, n-C12:0) → 1-Acyl-sn-glycero-3-phosphoethanolamine (n-C12:0) + Dodecanoate (n-C12:0) + H+  (periplasm)
   Genes: WP_065341173.1

170. Lysophospholipase L1 (2-acylglycerophosphoethanolamine, n-C12:0) (periplasm) (LPLIPAL1E120pp)
   1-Acyl-sn-glycero-3-phosphoethanolamine (n-C12:0) + H2O → Dodecanoate (n-C12:0) + Sn-Glycero-3-phosphoethanolamine + H+  (periplasm)
   Genes: WP_065340244.1

171. Phospholipase A2 (phosphatidylethanolamine, n-C14:0) (periplasm) (PLIPA2E140pp)
   H2O + Phosphatidylethanolamine (ditetradecanoyl, n-C14:0) → 1-Acyl-sn-glycero-3-phosphoethanolamine (n-C14:0) + H+ + Tetradecanoate (n-C14:0)  (periplasm)
   Genes: WP_065341173.1

172. Lysophospholipase L1 (2-acylglycerophosphoethanolamine, n-C14:0) (periplasm) (LPLIPAL1E140pp)
   1-Acyl-sn-glycero-3-phosphoethanolamine (n-C14:0) + H2O → Sn-Glycero-3-phosphoethanolamine + H+ + Tetradecanoate (n-C14:0)  (periplasm)
   Genes: WP_065340244.1

173. Phospholipase A2 (phosphatidylethanolamine, n-C14:1) (periplasm) (PLIPA2E141pp)
   H2O + Phosphatidylethanolamine (ditetradec-7-enoyl, n-C14:1) → 1-Acyl-sn-glycero-3-phosphoethanolamine (n-C14:1) + H+ + Tetradecenoate (n-C14:1)  (periplasm)
   Genes: WP_065341173.1

174. Lysophospholipase L1 (2-acylglycerophosphoethanolamine, n-C14:1) (periplasm) (LPLIPAL1E141pp)
   1-Acyl-sn-glycero-3-phosphoethanolamine (n-C14:1) + H2O → Sn-Glycero-3-phosphoethanolamine + H+ + Tetradecenoate (n-C14:1)  (periplasm)
   Genes: WP_065340244.1

175. Phospholipase A2 (phosphatidylethanolamine, n-C16:0) (periplasm) (PLIPA2E160pp)
   H2O + Phosphatidylethanolamine (dihexadecanoyl, n-C16:0) → 1-Acyl-sn-glycero-3-phosphoethanolamine (n-C16:0) + H+ + Hexadecanoate (n-C16:0)  (periplasm)
   Genes: WP_065341173.1

176. Lysophospholipase L1 (2-acylglycerophosphoethanolamine, n-C16:0) (periplasm) (LPLIPAL1E160pp)
   1-Acyl-sn-glycero-3-phosphoethanolamine (n-C16:0) + H2O → Sn-Glycero-3-phosphoethanolamine + H+ + Hexadecanoate (n-C16:0)  (periplasm)
   Genes: WP_065340244.1

177. Phospholipase A2 (phosphatidylethanolamine, n-C16:1) (periplasm) (PLIPA2E161pp)
   H2O + Phosphatidylethanolamine (dihexadec-9enoyl, n-C16:1) → 1-Acyl-sn-glycero-3-phosphoethanolamine (n-C16:1) + H+ + Hexadecenoate (n-C16:1)  (periplasm)
   Genes: WP_065341173.1

178. Lysophospholipase L1 (2-acylglycerophosphoethanolamine, n-C16:1) (periplasm) (LPLIPAL1E161pp)
   1-Acyl-sn-glycero-3-phosphoethanolamine (n-C16:1) + H2O → Sn-Glycero-3-phosphoethanolamine + H+ + Hexadecenoate (n-C16:1)  (periplasm)
   Genes: WP_065340244.1

179. Phospholipase A2 (phosphatidylethanolamine, n-C18:0) (periplasm) (PLIPA2E180pp)
   H2O + Phosphatidylethanolamine (dioctadecanoyl, n-C18:0) → 1-Acyl-sn-glycero-3-phosphoethanolamine (n-C18:0) + H+ + Octadecanoate (n-C18:0)  (periplasm)
   Genes: WP_065341173.1

180. Lysophospholipase L1 (2-acylglycerophosphoethanolamine, n-C18:0) (periplasm) (LPLIPAL1E180pp)
   1-Acyl-sn-glycero-3-phosphoethanolamine (n-C18:0) + H2O → Sn-Glycero-3-phosphoethanolamine + H+ + Octadecanoate (n-C18:0)  (periplasm)
   Genes: WP_065340244.1

181. Phospholipase A2 (phosphatidylethanolamine, n-C18:1) (periplasm) (PLIPA2E181pp)
   H2O + Phosphatidylethanolamine (dioctadec-11-enoyl, n-C18:1) → 1-Acyl-sn-glycero-3-phosphoethanolamine (n-C18:1) + H+ + Octadecenoate (n-C18:1)  (periplasm)
   Genes: WP_065341173.1

182. Lysophospholipase L1 (2-acylglycerophosphoethanolamine, n-C18:1) (periplasm) (LPLIPAL1E181pp)
   1-Acyl-sn-glycero-3-phosphoethanolamine (n-C18:1) + H2O → Sn-Glycero-3-phosphoethanolamine + H+ + Octadecenoate (n-C18:1)  (periplasm)
   Genes: WP_065340244.1

183. Sulfite reductase (SO3R)
   5 H+ + 3 NADH + Sulfite → 3 H2O + Hydrogen sulfide + 3 NAD+  (cytosol)